(R)-pantothenate biosynthesis in Nakamurella panacisegetis

Class: Cofactor biosynthesis. Proteins placed by automatic annotation (unreviewed entries).

Sub-pathway: (R)-pantoate from 3-methyl-2-oxobutanoate
Step 1 of 2: 3-methyl-2-oxobutanoate hydroxymethyltransferase (EC 2.1.2.11). Genes: panB (SAMN04515671_0062, A0A1H0HGC8)
  (6R)-5,10-methylene-5,6,7,8-tetrahydrofolate + 3-methyl-2-oxobutanoate + H2O = 2-dehydropantoate + (6S)-5,6,7,8-tetrahydrofolate [RHEA:11824]
Step 2 of 2: 2-dehydropantoate 2-reductase (EC 1.1.1.169). Genes: SAMN04515671_1220 (A0A1H0K9I2)
  (R)-pantoate + NADP(+) = 2-dehydropantoate + NADPH + H(+) [RHEA:16233]

Sub-pathway: (R)-pantothenate from (R)-pantoate and beta-alanine
Step 1 of 1: pantoate--beta-alanine ligase (AMP-forming) (EC 6.3.2.1). Genes: panC (SAMN04515671_0061, A0A1H0HGL5)
  (R)-pantoate + beta-alanine + ATP = (R)-pantothenate + AMP + diphosphate + H(+) [RHEA:10912]
